A KEGG organism pathway
Organism: Prevotella jejuni (Prokaryotes > Bacteria > Bacteroidota > Prevotella)
Projected from a reference pathway through KEGG orthologs, so not all of it need apply to this organism.

[Genes]
mfd (CRM71_05680): transcription-repair coupling factor [K03723; EC 5.6.2.4]
uvrA (CRM71_04640): excinuclease ABC subunit A [K03701]
CRM71_04665: excinuclease ABC subunit UvrA [K03701]
CRM71_14980: excinuclease ABC subunit UvrB [K03702]
CRM71_08660: excinuclease ABC subunit UvrC [K03703]
CRM71_10730: ATP-dependent DNA helicase [K03657; EC 5.6.2.4]
CRM71_15230: ATP-dependent DNA helicase [K03657; EC 5.6.2.4]
CRM71_08635: DNA polymerase I [K02335; EC 2.7.7.7]
CRM71_03185: NAD-dependent DNA ligase LigA [K01972; EC 6.5.1.2]

This pathway is Nucleotide excision repair - Prevotella jejuni.
KEGG pathway pje03420
Class: Genetic Information Processing > Replication and repair
